# Phytohormone action > signalling peptides > NCRP (non-cysteine-rich-peptide) category > CEP-peptide activity > CEP-peptide receptor (CEPR)

Organism: Setaria viridis
Source: MapMan bin assignment (PLAZA 5.0)

Genes assigned to this bin (3):
- LOC117833597 (uncharacterized LOC117833597)
- LOC117850052 (uncharacterized LOC117850052)
- LOC117856553 (uncharacterized LOC117856553)

Identifier: 11.10.1.3.2
Parent bin: Phytohormone action > signalling peptides > NCRP (non-cysteine-rich-peptide) category > CEP-peptide activity
